A KEGG organism pathway
Organism: Paracidovorax citrulli (Prokaryotes > Bacteria > Betaproteobacteria > Paracidovorax)
The steps and any description are KEGG's general ones. This genome's genes are matched to them by orthology.

Reaction sequence 1:
Step 1: 5-Phospho-alpha-D-ribose 1-diphosphate <=> 1-(5-Phospho-D-ribosyl)-ATP. 1-(5-Phospho-D-ribosyl)-ATP + Diphosphate <=> ATP + 5-Phospho-alpha-D-ribose 1-diphosphate (R01071, EC 2.4.2.17). Catalysed by ATP phosphoribosyltransferase: Aave_1023; ATP phosphoribosyltransferase regulatory subunit: Aave_1433.
Step 2: 1-(5-Phospho-D-ribosyl)-ATP => Phosphoribosyl-AMP. 1-(5-Phospho-D-ribosyl)-ATP + H2O <=> Phosphoribosyl-AMP + Diphosphate (R04035, EC 3.6.1.31). Catalysed by phosphoribosyl-ATP pyrophosphohydrolase: Aave_1049.
Step 3: Phosphoribosyl-AMP => 5-(5-Phospho-D-ribosylaminoformimino)-1-(5-phosphoribosyl)-imidazole-4-carboxamide. Phosphoribosyl-AMP + H2O <=> 5-(5-Phospho-D-ribosylaminoformimino)-1-(5-phosphoribosyl)-imidazole-4-carboxamide (R04037, EC 3.5.4.19). Catalysed by phosphoribosyl-AMP cyclohydrolase: Aave_1048.
Step 4: 5-(5-Phospho-D-ribosylaminoformimino)-1-(5-phosphoribosyl)-imidazole-4-carboxamide <=> N-(5'-Phospho-D-1'-ribulosylformimino)-5-amino-1-(5''-phospho-D-ribosyl)-4-imidazolecarboxamide (R04640, EC 5.3.1.16). Catalysed by phosphoribosylformimino-5-aminoimidazole carboxamide ribotide isomerase: Aave_1034.
Step 5: N-(5'-Phospho-D-1'-ribulosylformimino)-5-amino-1-(5''-phospho-D-ribosyl)-4-imidazolecarboxamide => D-erythro-1-(Imidazol-4-yl)glycerol 3-phosphate. N-(5'-Phospho-D-1'-ribulosylformimino)-5-amino-1-(5''-phospho-D-ribosyl)-4-imidazolecarboxamide + L-Glutamine <=> D-erythro-1-(Imidazol-4-yl)glycerol 3-phosphate + 1-(5'-Phosphoribosyl)-5-amino-4-imidazolecarboxamide + L-Glutamate (R04558, EC 4.3.2.10). Catalysed by imidazole glycerol-phosphate synthase subunit HisF: Aave_1047; imidazole glycerol-phosphate synthase subunit HisH: Aave_1033.
Step 6: D-erythro-1-(Imidazol-4-yl)glycerol 3-phosphate => 3-(Imidazol-4-yl)-2-oxopropyl phosphate. D-erythro-1-(Imidazol-4-yl)glycerol 3-phosphate <=> 3-(Imidazol-4-yl)-2-oxopropyl phosphate + H2O (R03457, EC 4.2.1.19). Catalysed by imidazoleglycerol-phosphate dehydratase: Aave_1032.
Step 7: 3-(Imidazol-4-yl)-2-oxopropyl phosphate <=> L-Histidinol phosphate. L-Histidinol phosphate + 2-Oxoglutarate <=> 3-(Imidazol-4-yl)-2-oxopropyl phosphate + L-Glutamate (R03243, EC 2.6.1.9). Catalysed by histidinol-phosphate aminotransferase: Aave_1031, Aave_1546.
Step 8: L-Histidinol phosphate => L-Histidinol. L-Histidinol phosphate + H2O <=> L-Histidinol + Orthophosphate (R03013, EC 3.1.3.15). Catalysed by histidinol-phosphatase: Aave_1972.
Step 9: L-Histidinol => L-Histidinal. L-Histidinol + NAD+ <=> L-Histidinal + NADH + H+ (R03012, EC 1.1.1.23). Catalysed by histidinol dehydrogenase: Aave_1024.
Step 10: L-Histidinal => L-Histidine. L-Histidinal + H2O + NAD+ <=> L-Histidine + NADH + H+ (R01163, EC 1.1.1.23). Catalysed by histidinol dehydrogenase: Aave_1024.

Reaction sequence 2:
Step 1: L-Histidine => Urocanate. L-Histidine <=> Urocanate + Ammonia (R01168, EC 4.3.1.3). Catalysed by histidine ammonia-lyase: Aave_2965.
Step 2: Urocanate => 4-Imidazolone-5-propanoate. 4-Imidazolone-5-propanoate <=> Urocanate + H2O (R02914, EC 4.2.1.49). Catalysed by urocanate hydratase: Aave_2964.
Step 3: 4-Imidazolone-5-propanoate => N-Formimino-L-glutamate. 4-Imidazolone-5-propanoate + H2O <=> N-Formimino-L-glutamate (R02288, EC 3.5.2.7). Catalysed by imidazolonepropionase: Aave_2961.
Step 4: N-Formimino-L-glutamate => N-Formyl-L-glutamate. N-Formimino-L-glutamate + H2O <=> N-Formyl-L-glutamate + Ammonia (R02286, EC 3.5.3.13). Catalysed by formimidoylglutamate deiminase: Aave_2960.
Step 5: N-Formyl-L-glutamate => L-Glutamate. N-Formyl-L-glutamate + H2O <=> Formate + L-Glutamate (R00525, EC 3.5.1.68). Catalysed by N-formylglutamate deformylase: Aave_2959.

Further reactions:
* L-Glutamate + L-Cysteine => gamma-L-Glutamyl-L-cysteine. ATP + L-Glutamate + L-Cysteine <=> ADP + Orthophosphate + gamma-L-Glutamyl-L-cysteine (R00894, EC 6.3.2.2). Catalysed by glutamate---cysteine ligase: Aave_2262, Aave_4542.
* L-Histidine => Hercynine. L-Histidine + 3 S-Adenosyl-L-methionine + H+ <=> Hercynine + 3 S-Adenosyl-L-homocysteine (R01169, EC 2.1.1.44). Catalysed by L-histidine Nalpha-methyltransferase: Aave_3091.
* Imidazole-4-acetaldehyde => Imidazole-4-acetate. Imidazole-4-acetaldehyde + NAD+ + H2O <=> Imidazole-4-acetate + NADH + H+ (R04065, EC 1.2.1.3). Catalysed by aldehyde dehydrogenase (NAD+): Aave_2664, Aave_2805.

Name of this pathway: Histidine metabolism - Paracidovorax citrulli
KEGG pathway aav00340
Class: Metabolism > Amino acid metabolism

Modules complete in this genome:
* Histidine biosynthesis, PRPP => histidine (M00026)
* Histidine degradation, histidine => N-formiminoglutamate => glutamate (M00045)
